Organism: Panicum hallii
Source: MapMan bin assignment (PLAZA 5.0)

Genes assigned to this bin (1):
- Pahal.6G177200

MapMan bin: RNA biosynthesis > organelle machinery > RNA polymerase activities > plastid-encoded RNA polymerase (PEP) complex > essential co-factor components > component PAP10/TrxZ
Identifier: 15.6.1.2.2.10
Parent bin: RNA biosynthesis > organelle machinery > RNA polymerase activities > plastid-encoded RNA polymerase (PEP) complex > essential co-factor components
